Synthesis of DNA

Organism: Fraxinus excelsior (European ash)
Source: Plant Reactome R-FEX-9675868; GO: DNA replication (GO:0006260)

Inferred computationally, by protein orthology, from the curated rice pathway; names of forms and residue numbers follow that pathway's proteins.

Parent pathway: S phase
Child pathways:
- DNA replication Initiation (followed by: DNA strand Elongation)
- DNA strand Elongation (followed by: Maturation)
- Maturation

Members (sub-pathways included) (38): FRAEX38873_v2_000010270, FRAEX38873_v2_000030840, FRAEX38873_v2_000035180, FRAEX38873_v2_000039900, FRAEX38873_v2_000042700, FRAEX38873_v2_000050550, FRAEX38873_v2_000099370, FRAEX38873_v2_000110510, FRAEX38873_v2_000110940, FRAEX38873_v2_000130570, FRAEX38873_v2_000135930, FRAEX38873_v2_000137950, FRAEX38873_v2_000145440, FRAEX38873_v2_000171340, FRAEX38873_v2_000172810, FRAEX38873_v2_000175620, FRAEX38873_v2_000175770, FRAEX38873_v2_000176580, FRAEX38873_v2_000181700, FRAEX38873_v2_000199060, FRAEX38873_v2_000202590, FRAEX38873_v2_000225990, FRAEX38873_v2_000226050, FRAEX38873_v2_000234150, FRAEX38873_v2_000237800, FRAEX38873_v2_000243680, FRAEX38873_v2_000254790, FRAEX38873_v2_000263920, FRAEX38873_v2_000278500, FRAEX38873_v2_000278750, FRAEX38873_v2_000288710, FRAEX38873_v2_000303130, FRAEX38873_v2_000317130, FRAEX38873_v2_000318590, FRAEX38873_v2_000336580, FRAEX38873_v2_000361410, FRAEX38873_v2_000386870, FRAEX38873_v2_000399920